Organism: Mus musculus (translated from human by orthology)

Regulation collected from pathway and interaction resources:
1. Cdk1 (Cyclin-dependent kinase 1) acts on [this gene product] [PhosphoSite, REACH, Sparser; PMID 27226586, 28126323]
2. Aurka (Aurora kinase A) activates [this gene product] [PhosphoPoint, SPIKE; PMID 15630414]
3. Pak1 activates [this gene product] [SIGNOR; PMID 22105346]
4. Signalling regulators without a cited paper, each acts on [this gene product]: Acvr1 [PhosphoPoint]
5. Ar (Androgen receptor) regulates transcription of [this gene product] [HTRIdb; PMID 20610535]
6. Foxp3 (Forkhead box protein P3) regulates transcription of [this gene product] [HTRIdb; PMID 20554955]
7. Phosphorylation at Ser129 by Cdk1 [PhosphoSite, REACH, Sparser; PMID 28126323]
8. Phosphorylation at Ser185 by Cdk1 [PhosphoSite, REACH, Sparser; PMID 28126323]
9. Binding partners, no direction known: Bcar1 [Adhesome, HPRD, Wang; PMID 15728191]; Grb2 [Adhesome, HPRD, Wang; PMID 10330178]; Lats2 [DOMINO, HINT, HPRD, IntAct, Lit-BM-17, SPIKE; PMID 16413547, 33961781, 20303269]; Lats2 [DOMINO, HINT, HPRD, IntAct, Lit-BM-17, SPIKE; PMID 16413547, 33961781, 20303269]; Slc1a2 [HPRD, Lit-BM-17; PMID 11860269]; Sqstm1 [BioGRID, InnateDB, Lit-BM-17; PMID 34735553, 15870274]; Tsg101 [HINT, HuRI, IntAct; PMID 37219487, 32296183]

Target: Ajuba
Identifier: Q91XC0
Protein name: LIM domain-containing protein ajuba